Amino acid metabolism > biosynthesis > aspartate family > aspartate-derived amino acids > isoleucine > acetolactate synthase complex > catalytic subunit
Trifolium pratense, MapMan bin assignment (PLAZA 5.0)

Identifier: 4.1.2.2.8.3.1
Parent bin: Amino acid metabolism > biosynthesis > aspartate family > aspartate-derived amino acids > isoleucine > acetolactate synthase complex

Genes assigned to this bin (2):
- TPR.G14204
- TPR.G36762
